Amino acid metabolism > degradation > proline > proline dehydrogenase
Sequoiadendron giganteum, MapMan bin assignment (PLAZA 5.0)

Identifier: 4.2.3.1
Parent bin: Amino acid metabolism > degradation > proline

Genes assigned to this bin (3):
- SEGI_12591
- SEGI_34483
- SEGI_38529
